Fatty acid biosynthesis in Paracoccus seriniphilus

Class: Lipid metabolism. Proteins placed by automatic annotation (unreviewed entries).

Member: enoyl-[acyl-carrier-protein] reductase (NADH) (EC 1.3.1.9). Genes: SAMN05444959_102257 (A0A239PN52), SAMN05444959_102171 (A0A239PPL4), SAMN05444959_11362 (A0A239PZT8)
  a 2,3-saturated acyl-[ACP] + NAD(+) = a (2E)-enoyl-[ACP] + NADH + H(+) [RHEA:10240]
Member: beta-ketoacyl-[acyl-carrier-protein] synthase III (EC 2.3.1.180). Genes: fabH (SAMN05444959_101392, A0A239PM11)
  malonyl-[ACP] + acetyl-CoA + H(+) = 3-oxobutanoyl-[ACP] + CO2 + CoA [RHEA:12080]
Member: 3-hydroxyacyl-[acyl-carrier-protein] dehydratase (EC 4.2.1.59). Genes: SAMN05444959_102255 (A0A239PN53)
  a (3R)-hydroxyacyl-[ACP] = a (2E)-enoyl-[ACP] + H2O [RHEA:13097]
Member: 3-oxoacyl-[acyl-carrier-protein] reductase (EC 1.1.1.100). Genes: SAMN05444959_101346 (A0A239PLW3)
  a (3R)-hydroxyacyl-[ACP] + NADP(+) = a 3-oxoacyl-[ACP] + NADPH + H(+) [RHEA:17397]
Member: beta-ketoacyl-[acyl-carrier-protein] synthase I (EC 2.3.1.41); beta-ketoacyl-[acyl-carrier-protein] synthase II (EC 2.3.1.179). Genes: SAMN05444959_102340 (A0A239PPG7)
  a fatty acyl-[ACP] + malonyl-[ACP] + H(+) = a 3-oxoacyl-[ACP] + holo-[ACP] + CO2 [RHEA:22836]
  (9Z)-hexadecenoyl-[ACP] + malonyl-[ACP] + H(+) = 3-oxo-(11Z)-octadecenoyl-[ACP] + holo-[ACP] + CO2 [RHEA:55040]
Other members. Genes: acpP (SAMN05444959_101347, A0A239PMC4), SAMN05444959_102376 (A0A239PP06)
